Uracil degradation via oxidative pathway in Actinomadura luteofluorescens

Class: Pyrimidine metabolism. Proteins placed by automatic annotation (unreviewed entries).

Sub-pathway: malonate and urea from uracil
Step 2 of 3: barbiturase (EC 3.5.2.1). Genes: BJY14_001350 (A0A7Y9JDT0)
  barbiturate + H2O = 3-oxo-3-ureidopropanoate [RHEA:18653]
